Regulon: Medtr4g121110 targets
Species: Medicago truncatula
Database: PlantRegMap
Method: promoter scan with the factor's binding motif, no further support

Genes with the motif in their promoter (2002):
Medtr6g051965, Medtr3g045270, Medtr5g080210, Medtr5g088220, Medtr4g089055, Medtr2g083770, Medtr8g012680, Medtr8g010670, Medtr2g104330, Medtr3g112400, Medtr1g085180, Medtr0042s0070, Medtr7g087890, Medtr4g130700, Medtr8g008560, Medtr7g100050, Medtr2g005100, Medtr5g079330, Medtr2g445230, Medtr7g451890, Medtr5g054780, Medtr4g072510, Medtr3g103430, Medtr2g058580, Medtr7g021560,
Medtr4g106460, Medtr5g046970, Medtr3g046330, Medtr3g448380, Medtr1g088750, Medtr2g038625, Medtr7g116150, Medtr7g108540, Medtr7g071037, Medtr8g009750, Medtr8g016350, Medtr6g081370, Medtr7g060550, Medtr2g062780, Medtr5g019940, Medtr7g081105, Medtr8g094000, Medtr2g039820, Medtr5g044170, Medtr4g078250, Medtr4g071100, Medtr8g095180, Medtr6g008170, Medtr3g064930, Medtr8g087640,
Medtr8g062550, Medtr3g117840, Medtr4g107200, Medtr4g072500, Medtr6g054870, Medtr7g017425, Medtr4g094228, Medtr1g009170, Medtr8g076150, Medtr4g061670, Medtr5g083150, Medtr5g020480, Medtr7g025040, Medtr5g008650, Medtr1g079140, Medtr4g063070, Medtr4g076630, Medtr3g051200, Medtr8g010200, Medtr7g092170, Medtr7g451340, Medtr8g011600, Medtr8g107380, Medtr4g120990, Medtr6g005645,
Medtr4g099040, Medtr2g049960, Medtr7g056453, Medtr0194s0040, Medtr1g053290, Medtr3g466300, Medtr1g089650, Medtr4g007060, Medtr6g092630, Medtr4g024810, Medtr4g078417, Medtr3g463960, Medtr1g081580, Medtr3g089460, Medtr7g032860, Medtr8g009480, Medtr8g099920, Medtr1g101100, Medtr6g015580, Medtr6g018990, Medtr3g009540, Medtr6g465460, Medtr5g024340, Medtr3g096340, Medtr7g081270,
Medtr3g045150, Medtr3g095960, Medtr3g092690, Medtr8g077010, Medtr4g019760, Medtr2g100520, Medtr8g024220, Medtr2g090165, Medtr6g033535, Medtr7g039680, Medtr5g007590, Medtr4g079210, Medtr4g065077, Medtr5g081690, Medtr1g027030, Medtr7g113730, Medtr2g093130, Medtr3g060230, Medtr4g049400, Medtr6g043360, Medtr2g043030, Medtr5g036460, Medtr1g013340, Medtr2g042145, Medtr2g102453,
Medtr4g016040, Medtr3g009180, Medtr1g106560, Medtr6g004550, Medtr4g030780, Medtr7g070110, Medtr3g071930, Medtr3g451010, Medtr6g471530, Medtr5g043930, Medtr0083s0050, Medtr7g102920, Medtr5g083910, Medtr7g056337, Medtr2g083260, Medtr8g461090, Medtr3g045230, Medtr7g094240, Medtr5g095990, Medtr8g042070, Medtr5g031120, Medtr1662s0010, Medtr7g085340, Medtr5g096480, Medtr4g066660,
Medtr2g087350, Medtr6g072320, Medtr7g108220, Medtr5g028820, Medtr1g069915, Medtr7g053390, Medtr3g025460, Medtr4g093570, Medtr8g041620, Medtr3g005100, Medtr7g014310, Medtr8g010010, Medtr2g047960, Medtr4g010800, Medtr1g035420, Medtr1g070190, Medtr1g011730, Medtr2g083270, Medtr3g498755, Medtr7g078440, Medtr5g088665, Medtr8g409330, Medtr2g091090, Medtr4g028820, Medtr6g008560,
Medtr4g012660, Medtr0277s0010, Medtr5g062720, Medtr2g054230, Medtr1g110440, Medtr5g014470, Medtr5g034790, Medtr4g024620, Medtr1g075460, Medtr4g102870, Medtr4g013260, Medtr8g013010, Medtr1g033830, Medtr8g040985, Medtr2g100400, Medtr6g092860, Medtr2g023860, Medtr4g120940, Medtr1g114530, Medtr4g105070, Medtr4g085700, Medtr1g047010, Medtr1g025235, Medtr6g016850, Medtr4g051665,
Medtr3g460810, Medtr8g035690, Medtr1g102540, Medtr7g027990, Medtr5g016980, Medtr5g035450, Medtr5g071060, Medtr4g106410, Medtr7g076703, Medtr4g052850, Medtr8g063950, Medtr4g094872, Medtr2g006150, Medtr2g085065, Medtr8g094180, Medtr2g047955, Medtr7g053250, Medtr1g107505, Medtr6g084910, Medtr3g460980, Medtr6g016860, Medtr5g036420, Medtr1g073610, Medtr4g102550, Medtr2g029300,
Medtr2g006030, Medtr1g082420, Medtr6g033430, Medtr1g105995, Medtr8g068600, Medtr8g094790, Medtr3g463940, Medtr2g028350, Medtr4g057705, Medtr1568s0020, Medtr7g090820, Medtr4g063865, Medtr3g006730, Medtr4g027115, Medtr6g045273, Medtr7g116930, Medtr5g084090, Medtr5g014550, Medtr5g031530, Medtr7g065840, Medtr2g435800, Medtr5g095050, Medtr2g027920, Medtr6g462610, Medtr4g037490,
Medtr3g031070, Medtr1g046870, Medtr4g023440, Medtr0733s0010, Medtr8g077160, Medtr5g086870, Medtr4g037420, Medtr4g132490, Medtr5g088000, Medtr5g079120, Medtr6g059715, Medtr1g101420, Medtr2g040370, Medtr6g462620, Medtr5g032830, Medtr5g038960, Medtr8g038350, Medtr1g086550, Medtr6g051970, Medtr5g046240, Medtr2g048630, Medtr7g062520, Medtr8g063590, Medtr2g077070, Medtr5g008670,
Medtr1g100623, Medtr8g007095, Medtr5g056510, Medtr4g123980, Medtr7g056313, Medtr4g129550, Medtr1g101310, Medtr2g091365, Medtr3g098940, Medtr7g085380, Medtr1g051205, Medtr3g113670, Medtr5g072827, Medtr5g095270, Medtr8g058260, Medtr2g041040, Medtr8g064990, Medtr5g096050, Medtr8g027855, Medtr1g019170, Medtr6g059590, Medtr6g034940, Medtr0002s1180, Medtr3g100580, Medtr3g108943,
Medtr7g082530, Medtr3g062000, Medtr7g108100, Medtr4g072190, Medtr4g080160, Medtr7g080170, Medtr1g102450, Medtr4g130860, Medtr2g037400, Medtr1g038990, Medtr3g045160, Medtr7g080250, Medtr2g015445, Medtr5g041350, Medtr7g102780, Medtr2g080100, Medtr7g066770, Medtr0273s0020, Medtr3g052920, Medtr8g465010, Medtr2g084475, Medtr3g465390, Medtr7g113230, Medtr4g077773, Medtr6g466410,
Medtr1g045663, Medtr0049s0110, Medtr5g049190, Medtr1g101900, Medtr8g015060, Medtr5g032020, Medtr8g074040, Medtr3g436320, Medtr8g065040, Medtr1g053320, Medtr1g035400, Medtr5g089980, Medtr3g006080, Medtr2g040010, Medtr4g065083, Medtr5g067510, Medtr3g070380, Medtr5g030750, Medtr6g024120, Medtr2g102560, Medtr6g075960, Medtr5g054110, Medtr6g042720, Medtr7g118110, Medtr1g101510,
Medtr7g026140, Medtr7g015670, Medtr4g045740, Medtr8g105570, Medtr6g079660, Medtr8g009760, Medtr3g078860, Medtr4g022470, Medtr5g023190, Medtr8g099880, Medtr1g109160, Medtr0126s0110, Medtr1g056290, Medtr7g108530, Medtr5g069080, Medtr2g018430, Medtr5g032380, Medtr3g114120, Medtr4g087440, Medtr6g465470, Medtr3g056070, Medtr8g008800, Medtr8g091280, Medtr2g064140, Medtr7g108930,
Medtr3g115960, Medtr6g463310, Medtr5g067860, Medtr4g031230, Medtr8g038805, Medtr2g042005, Medtr4g073810, Medtr1g086970, Medtr0771s0010, Medtr1g075780, Medtr1g043030, Medtr7g111080, Medtr4g095280, Medtr3g116860, Medtr5g026730, Medtr2g015650, Medtr4g080760, Medtr4g035955, Medtr7g105430, Medtr7g007840, Medtr7g081250, Medtr3g085840, Medtr2g061750, Medtr3g054200, Medtr0015s0160,
Medtr4g119840, Medtr2g020400, Medtr6g463490, Medtr3g110710, Medtr7g029500, Medtr5g090950, Medtr4g025470, Medtr7g072270, Medtr7g064965, Medtr8g023490, Medtr4g057100, Medtr0176s0070, Medtr4g086830, Medtr6g083250, Medtr1g037500, Medtr7g074520, Medtr7g103410, Medtr3g113680, Medtr4g017125, Medtr5g067330, Medtr8g107710, Medtr1g029340, Medtr6g080140, Medtr8g052040, Medtr6g463930,
Medtr4g132760, Medtr3g112370, Medtr7g082430, Medtr6g066010, Medtr7g074450, Medtr2g022930, Medtr7g104270, Medtr1g079910, Medtr7g013700, Medtr0149s0060, Medtr6g445180, Medtr7g074480, Medtr5g087970, Medtr2g075430, Medtr8g101930, Medtr2g073640, Medtr7g087560, Medtr1g025700, Medtr1g017490, Medtr0054s0210, Medtr8g104810, Medtr7g026610, Medtr4g117890, Medtr3g056685, Medtr5g069420,
Medtr8g055950, Medtr0034s0190, Medtr7g108260, Medtr4g034060, Medtr5g016620, Medtr0098s0110, Medtr3g035590, Medtr4g021020, Medtr4g046847, Medtr3g069800, Medtr1g026650, Medtr6g060380, Medtr1g052535, Medtr2g041050, Medtr2g011285, Medtr6g084850, Medtr5g043720, Medtr0050s0090, Medtr1g029500, Medtr4g125890, Medtr4g101340, Medtr6g488190, Medtr5g035210, Medtr5g092060, Medtr3g464930,
Medtr1g029600, Medtr1g085590, Medtr4g134880, Medtr2g449780, Medtr3g096780, Medtr3g464000, Medtr7g110460, Medtr7g005380, Medtr7g014540, Medtr3g448370, Medtr6g016330, Medtr5g089870, Medtr5g047670, Medtr5g070680, Medtr3g048960, Medtr5g036093, Medtr2g045090, Medtr7g071410, Medtr2g046900, Medtr1g060290, Medtr3g007960, Medtr1g034190, Medtr6g043490, Medtr7g100160, Medtr8g088510,
Medtr3g437080, Medtr3g110020, Medtr8g087420, Medtr6g073790, Medtr1g116790, Medtr2g097240, Medtr7g025070, Medtr8g059730, Medtr0038s0070, Medtr1g090630, Medtr6g055280, Medtr1g089520, Medtr2g048635, Medtr7g012590, Medtr2g011820, Medtr1g078380, Medtr4g009630, Medtr2g029530, Medtr2g102150, Medtr5g037290, Medtr1g012015, Medtr8g012750, Medtr4g014380, Medtr3g034675, Medtr7g094910,
Medtr7g088120, Medtr5g013050, Medtr2g082930, Medtr1g071610, Medtr6g049230, Medtr4g112820, Medtr5g033360, Medtr3g449480, Medtr0092s0070, Medtr5g077940, Medtr6g452470, Medtr1g066400, Medtr0338s0050, Medtr5g091060, Medtr3g073160, Medtr7g113400, Medtr7g100338, Medtr2g021920, Medtr1g101015, Medtr7g037020, Medtr7g014435, Medtr7g094750, Medtr7g053310, Medtr5g089630, Medtr4g128620,
Medtr3g080720, Medtr3g077090, Medtr3g071850, Medtr4g129930, Medtr7g033185, Medtr2g030600, Medtr6g460460, Medtr5g055350, Medtr6g005640, Medtr7g073500, Medtr5g064040, Medtr2g102430, Medtr0007s0450, Medtr7g080765, Medtr2g089230, Medtr3g086160, Medtr0136s0010, Medtr2g070870, Medtr2g437780, Medtr3g074920, Medtr2g049150, Medtr7g055790, Medtr1g097945, Medtr8g058915, Medtr8g467170,
Medtr1g021150, Medtr8g062873, Medtr2g081440, Medtr5g085010, Medtr4g061823, Medtr1g061260, Medtr6g016790, Medtr5g015450, Medtr0044s0190, Medtr6g034785, Medtr2g072190, Medtr4g112990, Medtr4g116170, Medtr5g087510, Medtr2g437580, Medtr7g029080, Medtr4g096720, Medtr5g064790, Medtr4g124700, Medtr5g034060, Medtr7g056813, Medtr8g095170, Medtr8g092490, Medtr6g478030, Medtr5g094960,
Medtr3g452690, Medtr4g062130, Medtr8g043410, Medtr2g104250, Medtr8g085420, Medtr7g013730, Medtr4g032480, Medtr1g009990, Medtr6g017315, Medtr1g033240, Medtr5g099020, Medtr1g096920, Medtr2g017905, Medtr6g072492, Medtr5g074380, Medtr7g114730, Medtr4g036170, Medtr4g057020, Medtr4g104210, Medtr2g088430, Medtr1g095415, Medtr2g036080, Medtr0061s0050, Medtr0662s0030, Medtr8g066010,
Medtr1g075430, Medtr8g065980, Medtr2g093630, Medtr2g015930, Medtr5g091440, Medtr7g056520, Medtr1096s0010, Medtr5g075360, Medtr4g072660, Medtr4g130660, Medtr1g008090, Medtr1g116030, Medtr8g464360, Medtr6g027340, Medtr7g086330, Medtr2g048195, Medtr0181s0020, Medtr1g057790, Medtr6g025760, Medtr5g071970, Medtr4g010230, Medtr6g088385, Medtr4g057990, Medtr8g021350, Medtr3g106920,
Medtr5g069230, Medtr4g033190, Medtr6g047530, Medtr1g059880, Medtr3g007900, Medtr3g093180, Medtr4g055525, Medtr4g050000, Medtr2g100470, Medtr7g047550, Medtr3g466870, Medtr5g079060, Medtr1g009950, Medtr1g083135, Medtr2g007290, Medtr7g106080, Medtr1g064190, Medtr2g018880, Medtr7g107070, Medtr3g101040, Medtr5g016540, Medtr7g063970, Medtr5g048720, Medtr2g450210, Medtr1g054655,
Medtr5g025580, Medtr1g018130, Medtr2g015360, Medtr3g088820, Medtr4g124470, Medtr1g009150, Medtr8g089880, Medtr3g070480, Medtr7g444810, Medtr2g038580, Medtr7g053680, Medtr4g078485, Medtr6g005430, Medtr3g019200, Medtr1g061050, Medtr4g079220, Medtr8g031690, Medtr4g021640, Medtr1g073760, Medtr2g042740, Medtr7g114530, Medtr3g462140, Medtr5g011220, Medtr1g041065, Medtr4g095700,
Medtr3g018790, Medtr5g009535, Medtr3g090830, Medtr2g008050, Medtr4g013310, Medtr3g075520, Medtr5g069710, Medtr8g465860, Medtr7g063480, Medtr2g073570, Medtr7g046035, Medtr6g060340, Medtr8g103220, Medtr5g038950, Medtr6g015315, Medtr2g063913, Medtr5g021020, Medtr2g007510, Medtr1g077660, Medtr2g081870, Medtr4g028250, Medtr2g043530, Medtr2g097530, Medtr7g072870, Medtr0148s0060,
Medtr2g042900, Medtr7g115320, Medtr1g033100, Medtr5g008860, Medtr5g030570, Medtr1g098270, Medtr4g113900, Medtr8g037215, Medtr4g046820, Medtr1g081190, Medtr0006s0110, Medtr3g116650, Medtr3g084520, Medtr7g063850, Medtr6g075640, Medtr4g032975, Medtr7g077340, Medtr4g029330, Medtr5g074180, Medtr4g129065, Medtr1g037570, Medtr6g027440, Medtr8g089885, Medtr2g078770, Medtr3g028010,
Medtr8g468810, Medtr7g017607, Medtr1g040310, Medtr2g013200, Medtr4g079580, Medtr7g010020, Medtr3g085160, Medtr3g009200, Medtr2g097980, Medtr4g078710, Medtr6g460700, Medtr5g078700, Medtr2g044090, Medtr7g088125, Medtr6g464680, Medtr5g036260, Medtr7g100325, Medtr2g029990, Medtr5g099070, Medtr3g068140, Medtr5g097480, Medtr1g049000, Medtr8g466370, Medtr4g088670, Medtr7g091340,
Medtr3g104475, Medtr2g077970, Medtr4g064240, Medtr5g018080, Medtr3g067260, Medtr6g075180, Medtr7g051960, Medtr1g090737, Medtr7g061740, Medtr8g041710, Medtr2g090320, Medtr7g037360, Medtr3g007390, Medtr7g113910, Medtr5g055710, Medtr5g044640, Medtr2g093650, Medtr1183s0010, Medtr2g028400, Medtr8g042530, Medtr4g048500, Medtr2g054200, Medtr5g023200, Medtr1g021915, Medtr7g063580,
Medtr1g019940, Medtr3g015120, Medtr2g060650, Medtr7g108070, Medtr2g095320, Medtr7g096330, Medtr3g048750, Medtr4g053655, Medtr8g076650, Medtr8g044880, Medtr6g488160, Medtr4g084790, Medtr7g052280, Medtr1g079900, Medtr8g042520, Medtr1g079570, Medtr7g112070, Medtr7g098950, Medtr6g043220, Medtr4g045623, Medtr1676s0010, Medtr8g076870, Medtr6g025590, Medtr1g114290, Medtr2g095950,
Medtr2g010920, Medtr2g012570, Medtr8g088800, Medtr5g022740, Medtr0008s0310, Medtr6g454985, Medtr5g049800, Medtr2g105890, Medtr6g082270, Medtr3g078460, Medtr1g041330, Medtr3g084670, Medtr7g023030, Medtr6g059580, Medtr8g445710, Medtr2g088470, Medtr0229s0030, Medtr6g043480, Medtr7g063570, Medtr8g015370, Medtr3g005295, Medtr3g105830, Medtr3g035860, Medtr1g024995, Medtr3g074760,
Medtr8g088830, Medtr3g091560, Medtr1g015250, Medtr7g011540, Medtr8g085440, Medtr5g073270, Medtr4g028490, Medtr3g091920, Medtr6g057595, Medtr3g060350, Medtr6g445530, Medtr5g042360, Medtr6g466060, Medtr3g040800, Medtr1g099580, Medtr3g051170, Medtr1g079450, Medtr0158s0020, Medtr4g122690, Medtr4g019410, Medtr5g038410, Medtr2g028870, Medtr1g110550, Medtr0069s0080, Medtr1g068975,
Medtr3g026715, Medtr7g089910, Medtr5g032810, Medtr6g088625, Medtr3g453180, Medtr6g477730, Medtr4g099110, Medtr1g106810, Medtr1g066590, Medtr2g023590, Medtr3g435290, Medtr1g044200, Medtr8g015780, Medtr2g074955, Medtr1g012030, Medtr4g060610, Medtr6g005980, Medtr5g030490, Medtr8g064170, Medtr4g005730, Medtr2g021720, Medtr4g069090, Medtr7g039400, Medtr1g052435, Medtr1g071530,
Medtr4g085050, Medtr3g078430, Medtr0511s0010, Medtr4g113495, Medtr1g092740, Medtr2g061370, Medtr6g016940, Medtr3g463930, Medtr7g065120, Medtr4g086855, Medtr2g094190, Medtr4g031640, Medtr1g090883, Medtr1g080920, Medtr4g057190, Medtr2g450700, Medtr3g063950, Medtr6g037940, Medtr5g089280, Medtr2g450380, Medtr0032s0120, Medtr7g011860, Medtr5g006060, Medtr2g033780, Medtr3g464810,
Medtr1g019783, Medtr4g115410, Medtr8g005485, Medtr6g015260, Medtr5g097610, Medtr1g097520, Medtr4g057960, Medtr7g011230, Medtr3g031580, Medtr7g034265, Medtr8g040710, Medtr8g468280, Medtr2g020310, Medtr4g108350, Medtr5g023400, Medtr7g113350, Medtr1g116110, Medtr1g031520, Medtr4g131905, Medtr8g007500, Medtr7g081075, Medtr6g048470, Medtr1g111140, Medtr8g097370, Medtr2g019610,
Medtr0286s0010, Medtr3g080050, Medtr4g010130, Medtr1g015290, Medtr2g091040, Medtr5g038795, Medtr6g025270, Medtr4g131700, Medtr4g050510, Medtr8g038870, Medtr1116s0020, Medtr7g005290, Medtr0520s0020, Medtr1g047000, Medtr1g101130, Medtr0019s0150, Medtr2g082910, Medtr7g112160, Medtr1g078270, Medtr3g065100, Medtr4g101150, Medtr5g008850, Medtr1g066600, Medtr3g099670, Medtr3g463010,
Medtr4g033490, Medtr8g463970, Medtr2g084410, Medtr4g016980, Medtr1g023460, Medtr1g105980, Medtr4g034720, Medtr6g071190, Medtr5g027030, Medtr4g107470, Medtr7g451750, Medtr7g018810, Medtr8g445910, Medtr3g082450, Medtr4g072740, Medtr3g467470, Medtr0078s0200, Medtr5g026390, Medtr3g011760, Medtr1g014270, Medtr7g027075, Medtr6g086535, Medtr3g082087, Medtr8g059660, Medtr5g005430,
Medtr6g009030, Medtr8g446840, Medtr3g091045, Medtr3g019180, Medtr3g466010, Medtr2g032590, Medtr8g466410, Medtr5g022220, Medtr8g031000, Medtr2g077010, Medtr2g093550, Medtr8g466360, Medtr3g020210, Medtr1g027370, Medtr7g079220, Medtr1g040370, Medtr4g072720, Medtr1g040155, Medtr6g037160, Medtr4g019360, Medtr0048s0210, Medtr2g071755, Medtr0084s0060, Medtr8g099450, Medtr3g100480,
Medtr5g072040, Medtr1g008900, Medtr8g072600, Medtr2g015670, Medtr8g028770, Medtr3g107730, Medtr2g016010, Medtr2g087545, Medtr5g077700, Medtr2g023390, Medtr3g106115, Medtr2g069990, Medtr4g106730, Medtr4g091850, Medtr5g009110, Medtr6g004330, Medtr8g469970, Medtr7g069840, Medtr6g060260, Medtr7g056630, Medtr0126s0070, Medtr7g094330, Medtr0490s0050, Medtr5g089610, Medtr4g094502,
Medtr5g061450, Medtr1g039780, Medtr2g059540, Medtr1g066650, Medtr3g064510, Medtr1g057220, Medtr7g084790, Medtr2g083160, Medtr8g089590, Medtr4g048610, Medtr7g015000, Medtr8g077840, Medtr7g083440, Medtr8g007225, Medtr3g007870, Medtr6g013720, Medtr2g070060, Medtr4g093150, Medtr5g049180, Medtr4g028960, Medtr4g054320, Medtr3g100470, Medtr4g081000, Medtr8g022150, Medtr0076s0010,
Medtr8g469180, Medtr8g072310, Medtr7g061540, Medtr4g106360, Medtr2g021800, Medtr7g069535, Medtr4g085660, Medtr7g033570, Medtr5g074640, Medtr1g054110, Medtr3g050030, Medtr5g045990, Medtr6g022320, Medtr6g033675, Medtr1g045210, Medtr1055s0010, Medtr8g020437, Medtr4g050580, Medtr7g026590, Medtr1g007950, Medtr8g099030, Medtr1g072790, Medtr7g033415, Medtr7g022730, Medtr1g058590,
Medtr2g014880, Medtr7g087070, Medtr8g099615, Medtr1g106785, Medtr8g445590, Medtr5g011980, Medtr7g072250, Medtr3g462430, Medtr0180s0070, Medtr5g091645, Medtr8g016120, Medtr5g488210, Medtr7g024000, Medtr8g007175, Medtr2g087270, Medtr1g067420, Medtr5g033080, Medtr1g050805, Medtr2g101460, Medtr5g025810, Medtr5g041585, Medtr6g087280, Medtr8g104645, Medtr7g095560, Medtr1g046710,
Medtr3g005230, Medtr1g109470, Medtr4g075333, Medtr2g017825, Medtr5g083630, Medtr1g115300, Medtr4g072650, Medtr5g018810, Medtr1g054965, Medtr1g019320, Medtr3g464020, Medtr1g031230, Medtr0325s0020, Medtr2g037855, Medtr0477s0010, Medtr2g047120, Medtr2g029790, Medtr3g072480, Medtr5g081740, Medtr6g074650, Medtr5g090030, Medtr3g078560, Medtr4g028850, Medtr3g093790, Medtr7g006060,
Medtr3g045740, Medtr7g023810, Medtr5g066187, Medtr4g116545, Medtr6g071605, Medtr1g044480, Medtr8g094890, Medtr2g078260, Medtr1g082300, Medtr3g094745, Medtr2g029945, Medtr3g021350, Medtr6g079300, Medtr7g080020, Medtr6g464330, Medtr1g040525, Medtr5g074170, Medtr7g069080, Medtr2g088760, Medtr2g038020, Medtr8g005560, Medtr0582s0010, Medtr4g111975, Medtr3g099090, Medtr1g083060,
Medtr8g461410, Medtr2g083940, Medtr7g092160, Medtr3g101510, Medtr7g070450, Medtr2g101730, Medtr1g077010, Medtr3g036080, Medtr5g005220, Medtr7g053530, Medtr8g058780, Medtr0004s0610, Medtr5g060440, Medtr3g045640, Medtr8g102270, Medtr4g069200, Medtr8g020340, Medtr4g021810, Medtr5g092040, Medtr7g056563, Medtr4g094232, Medtr7g029085, Medtr2g013940, Medtr4g010710, Medtr7g020950,
Medtr4g101450, Medtr5g027810, Medtr5g071340, Medtr1g059890, Medtr0019s0020, Medtr2g091025, Medtr8g100075, Medtr1g090300, Medtr5g066250, Medtr2g007990, Medtr5g022700, Medtr2g043020, Medtr7g033925, Medtr4g023550, Medtr2g006350, Medtr4g095780, Medtr8g064960, Medtr2g079160, Medtr2g045100, Medtr3g028640, Medtr4g006450, Medtr4g113590, Medtr7g101920, Medtr4g055460, Medtr7g039520,
Medtr1g073660, Medtr6g013970, Medtr8g069210, Medtr5g089510, Medtr5g072860, Medtr5g056945, Medtr2g068975, Medtr5g082960, Medtr2g055460, Medtr7g060270, Medtr6g023925, Medtr4g029490, Medtr1g102760, Medtr8g461420, Medtr4g091150, Medtr0544s0010, Medtr8g027965, Medtr1g038960, Medtr4g078000, Medtr5g007800, Medtr7g084950, Medtr6g025540, Medtr3g104290, Medtr0007s0220, Medtr4g094632,
Medtr1g069980, Medtr2g095150, Medtr3g027590, Medtr5g018490, Medtr8g470090, Medtr3g466560, Medtr8g068950, Medtr3g084860, Medtr8g063900, Medtr1g014320, Medtr4g031950, Medtr0745s0010, Medtr4g112420, Medtr1g033090, Medtr2g020525, Medtr2g077980, Medtr2g011070, Medtr2g042010, Medtr2g047070, Medtr2g055280, Medtr3g010140, Medtr3g076530, Medtr7g115480, Medtr0249s0060, Medtr4g092750,
Medtr5g012150, Medtr8g077890, Medtr7g007830, Medtr2g028550, Medtr2g091220, Medtr7g105680, Medtr5g040710, Medtr5g088180, Medtr1g027860, Medtr3g082725, Medtr5g071090, Medtr3g086300, Medtr1g044330, Medtr8g007400, Medtr2g007710, Medtr8g067260, Medtr6g018820, Medtr7g039570, Medtr2g016690, Medtr7g053470, Medtr7g011010, Medtr7g106690, Medtr2g068030, Medtr3g078810, Medtr6g015060,
Medtr8g005750, Medtr4g057500, Medtr6g035305, Medtr8g068900, Medtr8g076990, Medtr1g082740, Medtr5g017515, Medtr8g021310, Medtr2g047905, Medtr1g082430, Medtr7g038840, Medtr8g007075, Medtr7g108650, Medtr8g079790, Medtr2g087400, Medtr2g048720, Medtr7g093340, Medtr3g117210, Medtr7g068020, Medtr8g065645, Medtr3g463270, Medtr4g117990, Medtr7g019010, Medtr5g080720, Medtr8g072990,
Medtr7g083210, Medtr7g104950, Medtr0108s0010, Medtr2g010970, Medtr4g008500, Medtr2g055930, Medtr1g093780, Medtr2g099480, Medtr2g018340, Medtr5g077630, Medtr2g036480, Medtr3g005740, Medtr6g088510, Medtr1g045520, Medtr0036s0320, Medtr1g016290, Medtr4g117050, Medtr8g479360, Medtr0140s0010, Medtr8g072950, Medtr8g032930, Medtr8g063500, Medtr1g056370, Medtr7g022190, Medtr3g060820,
Medtr7g106770, Medtr2g090355, Medtr2g037890, Medtr7g089570, Medtr7g102300, Medtr6g061230, Medtr7g104100, Medtr5g015920, Medtr7g029230, Medtr2g023820, Medtr4g031220, Medtr8g066950, Medtr7g103570, Medtr1g075680, Medtr3g107650, Medtr6g069850, Medtr1g107155, Medtr4g094212, Medtr4g085760, Medtr4g051652, Medtr7g015650, Medtr4g106880, Medtr6g453010, Medtr2g461120, Medtr2g040570,
Medtr6g015330, Medtr3g064300, Medtr5g078835, Medtr2g091005, Medtr1g113760, Medtr7g069160, Medtr4g035895, Medtr3g020560, Medtr3g105510, Medtr7g018990, Medtr1g033450, Medtr2g084220, Medtr6g033015, Medtr5g097220, Medtr8g099990, Medtr7g110100, Medtr5g089460, Medtr3g052870, Medtr1g037660, Medtr7g053480, Medtr8g043560, Medtr5g036083, Medtr5g013780, Medtr2g042183, Medtr2g101480,
Medtr4g123010, Medtr3g064103, Medtr8g022750, Medtr2g040530, Medtr8g071810, Medtr7g069750, Medtr5g071520, Medtr1g041650, Medtr4g108950, Medtr3g463970, Medtr8g101920, Medtr7g451210, Medtr3g061380, Medtr1g032210, Medtr6g065130, Medtr6g049480, Medtr2g084370, Medtr2g071670, Medtr8g005845, Medtr6g471070, Medtr8g069750, Medtr2g023540, Medtr3g064550, Medtr7g010230, Medtr4g045980,
Medtr8g041950, Medtr2g084685, Medtr7g061190, Medtr3g103330, Medtr1g081570, Medtr5g058090, Medtr4g123553, Medtr1g075060, Medtr0098s0130, Medtr7g102100, Medtr3g033150, Medtr5g014000, Medtr2g033000, Medtr5g065590, Medtr2g045700, Medtr2g100160, Medtr2g066205, Medtr4g009080, Medtr4g133120, Medtr8g467230, Medtr0064s0070, Medtr0050s0080, Medtr6g039690, Medtr3g463950, Medtr2g436400,
Medtr5g097060, Medtr3g031270, Medtr6g072730, Medtr4g020080, Medtr1g028770, Medtr0653s0020, Medtr3g115510, Medtr7g021410, Medtr5g077550, Medtr2g018380, Medtr7g090830, Medtr0992s0010, Medtr5g021440, Medtr6g025520, Medtr3g463200, Medtr5g037630, Medtr8g093850, Medtr6g021915, Medtr7g106370, Medtr3g448960, Medtr6g033525, Medtr3g025750, Medtr8g068060, Medtr5g038940, Medtr5g010740,
Medtr7g063990, Medtr0094s0140, Medtr6g048900, Medtr1g044560, Medtr6g093060, Medtr2g093840, Medtr3g020730, Medtr8g005790, Medtr8g465670, Medtr2g086110, Medtr1g017570, Medtr1g088180, Medtr4g134260, Medtr7g108180, Medtr8g093480, Medtr2g007200, Medtr4g130690, Medtr7g008000, Medtr3g064700, Medtr1g088760, Medtr5g077420, Medtr4g036890, Medtr5g081555, Medtr5g006975, Medtr5g083370,
Medtr2g438800, Medtr8g062333, Medtr3g047980, Medtr1g086050, Medtr7g009930, Medtr6g024105, Medtr1g090490, Medtr6g082290, Medtr8g046940, Medtr5g085550, Medtr4g008370, Medtr5g088080, Medtr5g074740, Medtr5g068170, Medtr2g023770, Medtr6g452940, Medtr4g033045, Medtr3g036420, Medtr3g106960, Medtr4g005180, Medtr6g073070, Medtr4g022950, Medtr0468s0010, Medtr1g115290, Medtr2g042163,
Medtr2g020335, Medtr5g080260, Medtr7g094510, Medtr5g055390, Medtr4g015850, Medtr1g071680, Medtr1g054660, Medtr8g102010, Medtr8g068180, Medtr3g093430, Medtr8g030660, Medtr7g111700, Medtr5g008255, Medtr1g028310, Medtr1g064200, Medtr8g102140, Medtr5g025950, Medtr8g080550, Medtr4g072750, Medtr3g112070, Medtr1g083420, Medtr4g114720, Medtr1g048750, Medtr7g088410, Medtr4g077760,
Medtr5g044230, Medtr5g093365, Medtr2g025520, Medtr7g011430, Medtr5g022960, Medtr2g036410, Medtr1g016960, Medtr1g107235, Medtr1g114115, Medtr7g094840, Medtr8g447120, Medtr6g017120, Medtr1g019490, Medtr5g063950, Medtr8g039590, Medtr8g442780, Medtr4g094858, Medtr6g088650, Medtr2g055350, Medtr4g131790, Medtr8g064500, Medtr5g094240, Medtr2g035850, Medtr3g110320, Medtr0075s0030,
Medtr7g033650, Medtr1g036800, Medtr4g046877, Medtr2g006330, Medtr1g025765, Medtr5g088120, Medtr4g008350, Medtr4g094912, Medtr3g102370, Medtr8g042910, Medtr4g113070, Medtr0054s0270, Medtr3g093980, Medtr3g082230, Medtr0230s0050, Medtr8g094915, Medtr1g087775, Medtr5g019610, Medtr7g116200, Medtr5g096597, Medtr1g068970, Medtr6g060020, Medtr7g444780, Medtr7g055987, Medtr3g095940,
Medtr1g114110, Medtr6g034545, Medtr8g099760, Medtr8g064440, Medtr4g061910, Medtr8g091370, Medtr0202s0060, Medtr7g116680, Medtr5g088150, Medtr5g005590, Medtr6g044740, Medtr2g062730, Medtr1g033820, Medtr2g023750, Medtr4g100840, Medtr7g088180, Medtr8g011540, Medtr3g006090, Medtr4g016720, Medtr6g078480, Medtr1g055355, Medtr5g088915, Medtr5g014200, Medtr2g086273, Medtr2g014790,
Medtr1g082410, Medtr7g098980, Medtr2g103130, Medtr3g105690, Medtr6g453030, Medtr4g081210, Medtr5g097330, Medtr7g064970, Medtr3g415630, Medtr2g017710, Medtr2g100460, Medtr6g083000, Medtr8g083290, Medtr7g013850, Medtr7g109370, Medtr2g020190, Medtr2g042135, Medtr0357s0030, Medtr3g436830, Medtr5g064400, Medtr4g134910, Medtr8g099005, Medtr7g106120, Medtr0397s0030, Medtr4g054775,
Medtr3g109995, Medtr7g033400, Medtr1g029100, Medtr1g058550, Medtr6g053790, Medtr1g035490, Medtr7g045395, Medtr6g445270, Medtr8g066440, Medtr2g104475, Medtr6g465940, Medtr1g028130, Medtr1g036770, Medtr7g083130, Medtr8g019640, Medtr1g006970, Medtr4g073820, Medtr2g436530, Medtr3g452610, Medtr8g076660, Medtr8g086470, Medtr1g105435, Medtr1g052090, Medtr8g468820, Medtr7g093860,
Medtr2g073080, Medtr3g095060, Medtr3g091460, Medtr3g072630, Medtr6g060120, Medtr2g091360, Medtr1g079465, Medtr7g117595, Medtr4g023110, Medtr3g049490, Medtr1g014260, Medtr0194s0050, Medtr1g077780, Medtr7g405810, Medtr8g027955, Medtr2g065545, Medtr6g051890, Medtr8g036500, Medtr4g072730, Medtr3g067725, Medtr2g015610, Medtr2g084405, Medtr4g037755, Medtr2g032885, Medtr4g031780,
Medtr3g465950, Medtr6g071410, Medtr7g084090, Medtr5g049660, Medtr4g073650, Medtr0102s0070, Medtr3g110375, Medtr5g488170, Medtr2g091010, Medtr1g098830, Medtr3g103160, Medtr8g070640, Medtr5g076990, Medtr4g045633, Medtr4g086700, Medtr6g045310, Medtr5g048950, Medtr4g014370, Medtr6g079670, Medtr2g015490, Medtr1g059960, Medtr2g032660, Medtr5g046110, Medtr7g096540, Medtr1g082760,
Medtr7g011560, Medtr8g100090, Medtr2g084400, Medtr2g010380, Medtr5g006740, Medtr6g015795, Medtr6g087000, Medtr3g109330, Medtr5g017025, Medtr8g090320, Medtr6g009260, Medtr3g079700, Medtr0368s0040, Medtr0150s0030, Medtr7g026800, Medtr4g051672, Medtr6g086640, Medtr7g085680, Medtr4g133000, Medtr4g023900, Medtr8g040720, Medtr5g060950, Medtr5g092030, Medtr5g029940, Medtr0058s0150,
Medtr1g054865, Medtr1g080410, Medtr1g032620, Medtr0111s0030, Medtr4g005360, Medtr4g068960, Medtr1g054795, Medtr4g112650, Medtr8g099425, Medtr4g122860, Medtr7g078600, Medtr6g004760, Medtr0338s0030, Medtr5g092070, Medtr3g450720, Medtr1g107385, Medtr3g009380, Medtr7g047780, Medtr7g028550, Medtr1g053285, Medtr7g029075, Medtr2g037050, Medtr5g018760, Medtr8g090025, Medtr3g108240,
Medtr1g052055, Medtr4g119790, Medtr5g011960, Medtr4g027920, Medtr6g012960, Medtr1g029850, Medtr6g017045, Medtr1g048380, Medtr3g037080, Medtr1g036870, Medtr7g406750, Medtr1g055145, Medtr8g037285, Medtr7g006380, Medtr4g088570, Medtr6g452960, Medtr2g090585, Medtr4g025430, Medtr8g021420, Medtr1503s0010, Medtr7g090960, Medtr5g015460, Medtr6g038630, Medtr6g445260, Medtr6g011510,
Medtr7g090650, Medtr8g031100, Medtr4g077900, Medtr7g022230, Medtr8g069253, Medtr4g082275, Medtr5g071220, Medtr0098s0100, Medtr1g098960, Medtr4g068005, Medtr3g462850, Medtr6g034030, Medtr2g436500, Medtr1g075370, Medtr7g105270, Medtr4g094350, Medtr7g024090, Medtr3g048090, Medtr7g105530, Medtr0474s0020, Medtr4g031200, Medtr8g091950, Medtr5g061420, Medtr2g009130, Medtr8g461210,
Medtr2g030400, Medtr2g014260, Medtr2g010930, Medtr7g012400, Medtr8g080830, Medtr5g088640, Medtr5g091615, Medtr2g019750, Medtr6g452950, Medtr3g104460, Medtr5g076440, Medtr2g436330, Medtr2g073190, Medtr2g081080, Medtr0014s0210, Medtr7g080550, Medtr2g062480, Medtr2g023020, Medtr3g111830, Medtr0014s0120, Medtr1g117030, Medtr8g092510, Medtr3g463000, Medtr4g088400, Medtr8g016530,
Medtr3g073040, Medtr3g116450, Medtr8g005320, Medtr1g090827, Medtr3g117850, Medtr2g019740, Medtr3g460960, Medtr6g034955, Medtr4g034770, Medtr8g098410, Medtr7g078780, Medtr2g096160, Medtr4g064270, Medtr8g046070, Medtr8g469230, Medtr4g015240, Medtr5g039890, Medtr7g078993, Medtr4g064873, Medtr5g047560, Medtr2g042225, Medtr1g032220, Medtr7g061200, Medtr1g098590, Medtr8g040890,
Medtr8g012120, Medtr1g051360, Medtr3g099780, Medtr2g075800, Medtr0184s0030, Medtr1g076690, Medtr3g018680, Medtr8g072170, Medtr3g016145, Medtr7g029335, Medtr5g082070, Medtr3g464420, Medtr2g078580, Medtr7g032620, Medtr8g447310, Medtr3g025260, Medtr8g020350, Medtr1g072490, Medtr8g042400, Medtr7g026220, Medtr8g077430, Medtr3g029820, Medtr6g015310, Medtr1g047240, Medtr3g006160,
Medtr7g060240, Medtr4g125360, Medtr0030s0040, Medtr3g104550, Medtr8g100020, Medtr2g084275, Medtr0092s0080, Medtr3g082500, Medtr4g094718, Medtr1g101540, Medtr5g013650, Medtr3g103480, Medtr3g463670, Medtr7g039490, Medtr3g097370, Medtr7g081200, Medtr2g067450, Medtr2g067570, Medtr2g100220, Medtr7g013570, Medtr5g488190, Medtr0299s0030, Medtr2g039840, Medtr6g048300, Medtr3g109978,
Medtr5g014990, Medtr4g013340, Medtr8g020965, Medtr3g033160, Medtr4g095660, Medtr3g082350, Medtr7g011130, Medtr4g051662, Medtr4g076620, Medtr4g123080, Medtr3g054180, Medtr0003s0490, Medtr7g050470, Medtr2g054380, Medtr6g048370, Medtr8g006610, Medtr3g031350, Medtr3g104160, Medtr5g071960, Medtr5g068870, Medtr8g012940, Medtr2g050190, Medtr7g076130, Medtr0853s0010, Medtr2g435360,
Medtr1g015890, Medtr2g049140, Medtr8g468600, Medtr0695s0010, Medtr4g026420, Medtr3g108650, Medtr5g097370, Medtr7g063860, Medtr3g060390, Medtr3g109720, Medtr3g072840, Medtr3g026200, Medtr2g044430, Medtr2g014730, Medtr3g084140, Medtr8g088900, Medtr5g008530, Medtr7g405820, Medtr0785s0010, Medtr3g023560, Medtr7g090080, Medtr2g100020, Medtr6g009350, Medtr2g009360, Medtr8g061260,
Medtr3g065620, Medtr5g019590, Medtr2g014080, Medtr3g086750, Medtr0050s0100, Medtr6g013050, Medtr3g087460, Medtr4g112840, Medtr7g082510, Medtr4g045617, Medtr1g041820, Medtr7g063170, Medtr7g029325, Medtr6g049200, Medtr8g039790, Medtr5g089080, Medtr6g010920, Medtr0118s0080, Medtr5g019050, Medtr3g108910, Medtr5g072130, Medtr3g045530, Medtr8g031500, Medtr2g055310, Medtr1g031105,
Medtr3g010150, Medtr4g039380
